Organism: Aquilegia coerulea
Source: AcoeruleaCyc enzyme list, placed on PMN pathways by enzyme name (computationally predicted pathway/genome database)

Reactions in order:
1. spermine + dioxygen + H2O => spermidine + 3-aminopropanal + hydrogen peroxide (EC 1.5.3.17, 1.5.3.16)
   enzyme: spermine oxidase, encoded by Aqcoe1G029700, Aqcoe0020s0002, Aqcoe6G245800, Aqcoe6G176100, Aqcoe2G279200, Aqcoe6G082300, Aqcoe5G272100, Aqcoe5G033800, Aqcoe3G428500, Aqcoe4G005700, Aqcoe3G119000, Aqcoe3G119100, Aqcoe7G128000, Aqcoe3G119200, Aqcoe1G333000, Aqcoe1G132200, Aqcoe1G345400
2. spermidine + dioxygen + H2O => putrescine + 3-aminopropanal + hydrogen peroxide (EC 1.5.3.17)
   enzyme: spermidine oxidase, encoded by Aqcoe1G029700, Aqcoe0020s0002, Aqcoe6G245800, Aqcoe6G176100, Aqcoe2G279200, Aqcoe6G082300, Aqcoe5G272100, Aqcoe5G033800, Aqcoe3G428500, Aqcoe4G005700, Aqcoe3G119000, Aqcoe3G119100, Aqcoe7G128000, Aqcoe3G119200, Aqcoe1G333000, Aqcoe1G132200, Aqcoe1G345400

Genes (17): Aqcoe1G029700, Aqcoe0020s0002, Aqcoe6G245800, Aqcoe6G176100, Aqcoe2G279200, Aqcoe6G082300, Aqcoe5G272100, Aqcoe5G033800, Aqcoe3G428500, Aqcoe4G005700, Aqcoe3G119000, Aqcoe3G119100, Aqcoe7G128000, Aqcoe3G119200, Aqcoe1G333000, Aqcoe1G132200, Aqcoe1G345400

The pathway described above is: spermine and spermidine degradation III

Identifier: PWY-6441
Synonyms: polyamine degradation III
Pathway class: Spermine and Spermidine Degradation
Evidence in the reference record: computational

Summary (from the reference record of this pathway):
General Background Polyamines are widespread in both prokaryotes and eukaryotes, with spermine, spermidine, and putrescine being the most abundant ones. Polyamines play important roles in cell growth and differentiation, in responses to abiotic stress such as potassium deficiency, osmotic shock, drought and salt stress, and in plant-pathogen interactions. In plants, polyamines can be degraded via two routes, the so-called terminal catabolic pathway and the back-conversion pathway. In both cases, H2O2 was produced as a by-product. In the terminal catabolic pathway, plant apoplastic polyamine oxidases (PAOs) oxidize spermine and spermidine to 1,3-diaminopropane, H2O2 and the corresponding aminoaldehydes. These compounds cannot be converted directly to other polyamines. Therefore, this route is referred to as the terminal catabolic pathway [PMID 16406305]. In the back-conversion pathway, polyamines are interconverted. The peroxisome-localized PAOs oxidize spermine to spermidine, and consequently oxidize spermidine to putrescine [PMID 18583528]. Putrescine can be further degraded by putrescine oxidase (see putrescine degradation IV). About This Pathway In the back-conversion pathway, unlike in mammals where acetyl-derivatives of spermine and spemidine are the best substrates of PAOs, the plant PAOs characterized so far act much better on spermine and/or spermidine than their acetyl-derivatives [PMID 18583528, 18703589, 16778015].
